EMBL GEMs Sphingomonas mali NBRC 15500: Sulfur metabolism
Organism: Sphingomonas mali NBRC 15500
6 reactions and 5 genes.
The model file names no subsystems; reactions are grouped by the subsystem or pathway that their identifiers have in BiGG, VMH, KEGG or MetaCyc, so a group may be only a fragment of its pathway.

reaction | equation | compartment | EC | gene rule | PMID
Adenosine 5'-phosphosulfate reductase; | Adenosine 5'-phosphosulfate + Reduced thioredoxin -> AMP + 2 H+ + Sulfite + Oxidized thioredoxin | cytosol | 1.8.4.10 | WP_066824385.1 | -
Sulfite reductase (NADPH2) | 5 H+ + 3 Nicotinamide adenine dinucleotide phosphate - reduced + Sulfite -> 3 H2O + Hydrogen sulfide + 3 Nicotinamide adenine dinucleotide phosphate | cytosol | 1.8.1.2 | WP_066817220.1 and WP_066824388.1 | -
FMNH2 dependent monooxygenase | Reduced FMN + O2 + Taurine -> Aminoacetaldehyde + FMN + H+ + H2O + Sulfite | cytosol | - | WP_066824579.1 | -
Aminoacetaldehyde oxidation | Aminoacetaldehyde + H2O + Nicotinamide adenine dinucleotide -> Glycine + 2 H+ + Nicotinamide adenine dinucleotide - reduced | cytosol | - | WP_066827135.1 | -
Metanesulfonate reductase  NADPH2 | 3 H2O + 3 Nicotinamide adenine dinucleotide phosphate + Methanethiol <-> 4 H+ + Methanesulfonate + 3 Nicotinamide adenine dinucleotide phosphate - reduced | cytosol | 1.8.2.2 | - | -
Sulfite reductase (menaquinol) periplasmic | 3 Menaquinol 8 [cytosol] + 2 H+ [periplasm] + Sulfite [periplasm] -> 3 Menaquinone 8 [cytosol] + 3 H2O [periplasm] + Hydrogen sulfide [periplasm] | several | - | - | -